# Jpt1
Organism: Rattus norvegicus (translated from human by orthology)
Evidence: text mining, prediction, high-throughput screens or automatic expansion of pathway diagrams; not curated as such by hand
Identifier: Q6AXU6
Protein name: Jupiter microtubule associated homolog 1

Text-mined or predicted regulation:
- Phosphorylation at Ser82 by Egf [BEL-Large-Corpus; PMID 17081983]
- Phosphorylation at Ser83 by Egf [BEL-Large-Corpus; PMID 17081983]